Organism: Selaginella moellendorffii
Source: MapMan bin assignment (PLAZA 5.0)

Acyl carrier protein (2):
SMO174G0067, SMO367G1005

Phosphopantetheinyl transferase (2):
SMO118G0036, SMO144G0078

Malonyl-CoA synthetase (1):
SMO203G0257

Malonyl-CoA:ACP transacylase (1):
SMO200G0259

Ketoacyl-ACP (1):
SMO203G0198

Hydroxyacyl-ACP dehydratase (1):
SMO356G0194

Enoyl-ACP reductase (1):
SMO367G0374

MapMan bin: Lipid metabolism > fatty acid biosynthesis > mitochondrial fatty acid synthase (mtFAS) system
Identifier: 5.1.5
Parent bin: Lipid metabolism > fatty acid biosynthesis
Child terms with annotated genes: Lipid metabolism > fatty acid biosynthesis > mitochondrial fatty acid synthase (mtFAS) system > acyl carrier protein (mtACP) (2); Lipid metabolism > fatty acid biosynthesis > mitochondrial fatty acid synthase (mtFAS) system > phosphopantetheinyl transferase (mtPPT) (2); Lipid metabolism > fatty acid biosynthesis > mitochondrial fatty acid synthase (mtFAS) system > malonyl-CoA synthetase (mtMCS) (1); Lipid metabolism > fatty acid biosynthesis > mitochondrial fatty acid synthase (mtFAS) system > malonyl-CoA:ACP transacylase (MCAT) (1); Lipid metabolism > fatty acid biosynthesis > mitochondrial fatty acid synthase (mtFAS) system > ketoacyl-ACP synthase (mtKAS) (1); Lipid metabolism > fatty acid biosynthesis > mitochondrial fatty acid synthase (mtFAS) system > hydroxyacyl-ACP dehydratase (mtHD) (1); Lipid metabolism > fatty acid biosynthesis > mitochondrial fatty acid synthase (mtFAS) system > enoyl-ACP reductase (mtER) (1)
